# Lipopolysaccharide biosynthesis - Bremerella sp. P1
KEGG pathway brem00540
Organism: Bremerella sp. P1 (Prokaryotes > Bacteria > Planctomycetota > Bremerella)
Projected from a reference pathway through KEGG orthologs, so not all of it need apply to this organism.
Class: Metabolism > Glycan biosynthesis and metabolism

[KDO2-lipid A biosynthesis, Raetz pathway, LpxL-LpxM type (module M00060, partly present)]
(1) UDP-N-acetyl-alpha-D-glucosamine => UDP-3-O-(3-hydroxytetradecanoyl)-N-acetylglucosamine. (3R)-3-Hydroxytetradecanoyl-[acyl-carrier protein] + UDP-N-acetyl-alpha-D-glucosamine <=> Acyl-carrier protein + UDP-3-O-(3-hydroxytetradecanoyl)-N-acetylglucosamine (R04567, EC 2.3.1.129). Catalysed by UDP-N-acetylglucosamine acyltransferase: lpxA (PSR63_16995).
(2) UDP-3-O-(3-hydroxytetradecanoyl)-N-acetylglucosamine => UDP-3-O-(3-hydroxytetradecanoyl)-D-glucosamine. UDP-3-O-(3-hydroxytetradecanoyl)-N-acetylglucosamine + H2O <=> UDP-3-O-(3-hydroxytetradecanoyl)-D-glucosamine + Acetate (R04587, EC 3.5.1.108). Catalysed by UDP-3-O-[3-hydroxymyristoyl] N-acetylglucosamine deacetylase: lpxC (PSR63_20695).
(3) UDP-3-O-(3-hydroxytetradecanoyl)-D-glucosamine => UDP-2,3-bis(3-hydroxytetradecanoyl)glucosamine. UDP-3-O-(3-hydroxytetradecanoyl)-D-glucosamine + (3R)-3-Hydroxytetradecanoyl-[acyl-carrier protein] <=> UDP-2,3-bis(3-hydroxytetradecanoyl)glucosamine + Acyl-carrier protein (R04550, EC 2.3.1.191). Catalysed by UDP-3-O-[3-hydroxymyristoyl] glucosamine N-acyltransferase: lpxD (PSR63_17585).
(4) UDP-2,3-bis(3-hydroxytetradecanoyl)glucosamine => Lipid X. UDP-2,3-bis(3-hydroxytetradecanoyl)glucosamine + H2O <=> UMP + Lipid X (R04549, EC 3.6.1.54). Catalysed by UDP-2,3-diacylglucosamine hydrolase: lpxI (PSR63_17580).
(5) UDP-2,3-bis(3-hydroxytetradecanoyl)glucosamine + Lipid X => Lipid A disaccharide. UDP-2,3-bis(3-hydroxytetradecanoyl)glucosamine + Lipid X <=> UDP + Lipid A disaccharide (R04606, EC 2.4.1.182). Catalysed by lipid-A-disaccharide synthase: lpxB (PSR63_04790).
(6) Lipid A disaccharide => 2,3,2'3'-Tetrakis(3-hydroxytetradecanoyl)-D-glucosaminyl-1,6-beta-D-glucosamine 1,4'-bisphosphate. ATP + Lipid A disaccharide <=> ADP + 2,3,2'3'-Tetrakis(3-hydroxytetradecanoyl)-D-glucosaminyl-1,6-beta-D-glucosamine 1,4'-bisphosphate (R04657, EC 2.7.1.130). Catalysed by tetraacyldisaccharide 4'-kinase: lpxK (PSR63_06465).
(7) 2,3,2'3'-Tetrakis(3-hydroxytetradecanoyl)-D-glucosaminyl-1,6-beta-D-glucosamine 1,4'-bisphosphate => 3-Deoxy-D-manno-octulosonyl-lipid IV(A). 2,3,2'3'-Tetrakis(3-hydroxytetradecanoyl)-D-glucosaminyl-1,6-beta-D-glucosamine 1,4'-bisphosphate + CMP-3-deoxy-D-manno-octulosonate <=> 3-Deoxy-D-manno-octulosonyl-lipid IV(A) + CMP (R04658, EC 2.4.99.12). Catalysed by 3-deoxy-D-manno-octulosonic-acid transferase: PSR63_05255.
(8) 3-Deoxy-D-manno-octulosonyl-lipid IV(A) => KDO2-lipid IVA. 3-Deoxy-D-manno-octulosonyl-lipid IV(A) + CMP-3-deoxy-D-manno-octulosonate <=> KDO2-lipid IVA + CMP (R05074, EC 2.4.99.13). Catalysed by 3-deoxy-D-manno-octulosonic-acid transferase: PSR63_05255.
(9) KDO2-lipid IVA => Lauroyl-KDO2-lipid IV(A). Dodecanoyl-[acyl-carrier protein] + KDO2-lipid IVA <=> Lauroyl-KDO2-lipid IV(A) + Acyl-carrier protein (R05146, EC 2.3.1.241). Catalysed by Kdo2-lipid IVA lauroyltransferase/acyltransferase: PSR63_26695.
(10) Lauroyl-KDO2-lipid IV(A) => KDO2-lipid A. Reaction R05075. No gene is listed for this step.

[Further reactions]
* Octadecanoyl-[acyl-carrier protein] + H. pylori KDO2-lipid IVA <=> Stearoyl-KDO2-lipid IVA + Acyl-carrier protein (R12193, EC 2.3.1.-). Catalysed by Kdo2-lipid IVA lauroyltransferase/acyltransferase: PSR63_26695.
* 3-Deoxy-D-manno-octulosonyl-lipid IV(A) + CMP-3-deoxy-D-manno-octulosonate <=> Di[3-deoxy-D-manno-octulosonyl]-lipid IV(A) + CMP (R06285, EC 2.4.99.13). Catalysed by 3-deoxy-D-manno-octulosonic-acid transferase: PSR63_05255.

[Other genes on the map]
* PSR63_02150: glycosyltransferase family 9 protein [K02841; EC 2.4.99.23]
* waaF (PSR63_06585): lipopolysaccharide heptosyltransferase II [K02843; EC 2.4.99.24]
